A KEGG organism pathway
Organism: Roseburia hominis (Prokaryotes > Bacteria > Clostridia > Roseburia)
Projected from a reference pathway through KEGG orthologs, so not all of it need apply to this organism.

Reactions
* CDP-choline + (FucNAc4N)1 (GalNAc)2 (Glc)1 (Rib-ol)1 (P)1 (PP-Und)1 => (Cho)1 (FucNAc4N)1 (GalNAc)2 (Glc)1 (Rib-ol)1 (P)2 (PP-Und)1. CDP-choline + G13199 <=> CMP + G13200 (R12821, EC 2.7.8.-). Catalysed by lipopolysaccharide cholinephosphotransferase: RHOM_12270, RHOM_00750.
* di-trans,poly-cis-Undecaprenyl diphosphate => di-trans,poly-cis-Undecaprenyl phosphate. di-trans,poly-cis-Undecaprenyl diphosphate + H2O <=> di-trans,poly-cis-Undecaprenyl phosphate + Orthophosphate (R05627, EC 3.6.1.27). Catalysed by undecaprenyl-diphosphatase: RHOM_07820, RHOM_06115.
* N-Acetyl-alpha-D-glucosaminyl-diphospho-ditrans,octacis-undecaprenol + UDP-N-acetyl-D-mannosamine => N-Acetyl-beta-D-mannosaminyl-(1->4)-N-acetyl-alpha-D-glucosaminyl-diphospho-ditrans,octacis-undecaprenol. UDP-N-acetyl-D-mannosamine + N-Acetyl-alpha-D-glucosaminyl-diphospho-ditrans,octacis-undecaprenol <=> N-Acetyl-beta-D-mannosaminyl-(1->4)-N-acetyl-alpha-D-glucosaminyl-diphospho-ditrans,octacis-undecaprenol + UDP (R06129, EC 2.4.1.187). Catalysed by N-acetylglucosaminyldiphosphoundecaprenol N-acetyl-beta-D-mannosaminyltransferase: RHOM_12030.
* UDP-D-glucose + 1,2-Diacyl-sn-glycerol => beta-Glc-DAG. UDP-D-glucose + 1,2-Diacyl-sn-glycerol <=> UDP + beta-Glc-DAG (R12898, EC 2.4.1.315). Catalysed by processive 1,2-diacylglycerol beta-glucosyltransferase: RHOM_01200.
* UDP-D-glucose + beta-Glc-DAG => Glc2-DAG. UDP-D-glucose + beta-Glc-DAG <=> UDP + Glc2-DAG (R12899, EC 2.4.1.315). Catalysed by processive 1,2-diacylglycerol beta-glucosyltransferase: RHOM_01200.

Other genes on the map
* RHOM_06295: cell envelope-related transcriptional attenuator [K01005; EC 2.7.8.-]
* RHOM_11925: hypothetical protein [K01005; EC 2.7.8.-]
* RHOM_15910: hypothetical protein [K01005; EC 2.7.8.-]

Name of this pathway: Teichoic acid biosynthesis - Roseburia hominis
KEGG pathway rho00552
Class: Metabolism > Glycan biosynthesis and metabolism
